Nitrate assimilation

Organism: Avena sativa
Source: Plant Reactome R-ASA-1119291; GO: nitrate assimilation (GO:0042128)

Inferred computationally, by protein orthology, from the curated rice pathway; names of forms and residue numbers follow that pathway's proteins.

Part of: Inorganic nutrients metabolism

Steps (the source gives no order):

1. Formation of L-Gln from L-Glu in cytosol
Equation: NH3 + ATP + L-Glu → ADP + L-Gln + Pi
Location: cytosol
Catalyst: Homologues of glutamate-ammonia ligase, glutamine synthetase activity (EC 6.3.1.2)
Where:
  L-Glu = L-glutamate(1-)
  L-Gln = L-glutamine zwitterion
  Homologues of glutamate-ammonia ligase = any of AVESA.00001b.r3.4Cg0003652, AVESA.00001b.r3.5Ag0000156, AVESA.00001b.r3.1Dg0003009
Leads on, in another pathway, to: L-glutamine+2-oxaloglutarate+ 2 reduced ferredoxins->2 L-glutamate+2 oxidized ferredoxins (in Glutamate biosynthesis V); glutamate synthesis (NADH dependent) plastidic (in Glutamate biosynthesis IV)

2. nitrate reductase (NADH)
Equation: H+ + NADH + NO3- → H2O + NAD+ + Nitrite
Location: cytosol
Catalyst: nitrate reductase, nitrate reductase (NADH) activity (EC 1.7.1.1)
Where:
  NO3- = nitrate
  nitrate reductase = any of Homologues of nitrate reductase (LOC_OS02G53130), Homologues of nitrate reductase (LOC_OS08G36480)
  Homologues of nitrate reductase (LOC_OS02G53130) = any of AVESA.00001b.r3.6Dg0001440, AVESA.00001b.r3.6Cg0000755, AVESA.00001b.r3.6Ag0001751
  Homologues of nitrate reductase (LOC_OS08G36480) = any of AVESA.00001b.r3.5Cg0000471, AVESA.00001b.r3.7Ag0001921, AVESA.00001b.r3.7Dg0000907

Participating genes (9): AVESA.00001b.r3.1Dg0003009, AVESA.00001b.r3.4Cg0003652, AVESA.00001b.r3.5Ag0000156, AVESA.00001b.r3.5Cg0000471, AVESA.00001b.r3.6Ag0001751, AVESA.00001b.r3.6Cg0000755, AVESA.00001b.r3.6Dg0001440, AVESA.00001b.r3.7Ag0001921, AVESA.00001b.r3.7Dg0000907